Organism: Pseudomonas simiae. Proteins placed by automatic annotation (unreviewed entries).

Sub-pathway: L-seryl-tRNA(Sec) from L-serine and tRNA(Sec)
Step 1 of 1: serine--tRNA ligase (EC 6.1.1.11). Genes: serS (PS417_16470, A0A1N7UGZ8)
  tRNA(Ser) + L-serine + ATP = L-seryl-tRNA(Ser) + AMP + diphosphate + H(+) [RHEA:12292]
  tRNA(Sec) + L-serine + ATP = L-seryl-tRNA(Sec) + AMP + diphosphate + H(+) [RHEA:42580]

Pathway: selenocysteinyl-tRNA(Sec) biosynthesis (aminoacyl-trna biosynthesis) in Pseudomonas simiae.
